Pathway: Selenocompound metabolism - Desulfobacter hydrogenophilus
KEGG pathway dhg00450
Organism: Desulfobacter hydrogenophilus (Prokaryotes > Bacteria > Thermodesulfobacteriota > Desulfobacter)
Derived from the reference map by orthology, which does not show that the pathway is active here.
Only part of this genome's gene assignments is listed here.
Class: Metabolism > Metabolism of other amino acids

[Reactions]
  Hydrogen selenide => Selenophosphoric acid. ATP + Hydrogen selenide + H2O <=> AMP + Selenophosphoric acid + Orthophosphate (R03595, EC 2.7.9.3). Catalysed by selenide, water dikinase: selD (EYB58_14450).
  L-Seryl-tRNA(Sec) + Selenophosphoric acid => L-Selenocysteinyl-tRNA(Sec). L-Seryl-tRNA(Sec) + Selenophosphoric acid <=> L-Selenocysteinyl-tRNA(Sec) + Orthophosphate (R08219, EC 2.9.1.1). Catalysed by L-seryl-tRNA(Ser) seleniumtransferase: EYB58_09310.
  Selenate => Adenylyl selenate. ATP + Selenate <=> Diphosphate + Adenylyl selenate (R04929, EC 2.7.7.4). Catalysed by sulfate adenylyltransferase: EYB58_02910, sat (EYB58_13805).
  L-Selenocystathionine => Selenohomocysteine. L-Selenocystathionine + H2O <=> Selenohomocysteine + Ammonia + Pyruvate (R04941, EC 4.4.1.13). Catalysed by cysteine-S-conjugate beta-lyase: EYB58_16380.
  Selenohomocysteine => L-Selenomethionine. Selenohomocysteine + 5-Methyltetrahydropteroyltri-L-glutamate <=> L-Selenomethionine + Tetrahydropteroyltri-L-glutamate (R09365, EC 2.1.1.13, 2.1.1.14). Catalysed by 5-methyltetrahydrofolate--homocysteine methyltransferase: EYB58_06900; 5-methyltetrahydropteroyltriglutamate--homocysteine methyltransferase: metE (EYB58_15945).
  L-Selenomethionine => Selenomethionyl-tRNA(Met). ATP + L-Selenomethionine + tRNA(Met) <=> AMP + Diphosphate + Selenomethionyl-tRNA(Met) (R04773, EC 6.1.1.10). Catalysed by methionyl-tRNA synthetase: metG (EYB58_01215).
  Selenite => Hydrogen selenide. Hydrogen selenide + 3 NADP+ + 3 H2O <=> Selenite + 3 NADPH + 5 H+ (R03596, EC 1.8.1.9). Catalysed by thioredoxin reductase (NADPH): trxB (EYB58_06935).
  Methylselenic acid => Methaneselenol. 2 NADPH + 2 H+ + Methylselenic acid <=> 2 NADP+ + 2 H2O + Methaneselenol (R09372, EC 1.8.1.9). Catalysed by thioredoxin reductase (NADPH): trxB.
